Organism: Noviluteimonas gilva. Proteins placed by automatic annotation (unreviewed entries).

Sub-pathway: (S)-tetrahydrodipicolinate from L-aspartate
Step 2 of 4: aspartate-semialdehyde dehydrogenase (EC 1.2.1.11). Genes: asd (GN331_12675, A0A7C9LJY4)
  L-aspartate 4-semialdehyde + phosphate + NADP(+) = 4-phospho-L-aspartate + NADPH + H(+) [RHEA:24284]
Step 3 of 4: 4-hydroxy-tetrahydrodipicolinate synthase (EC 4.3.3.7). Genes: dapA (GN331_12870, A0A7C9HN84)
  L-aspartate 4-semialdehyde + pyruvate = (2S,4S)-4-hydroxy-2,3,4,5-tetrahydrodipicolinate + H2O + H(+) [RHEA:34171]
Step 4 of 4: 4-hydroxy-tetrahydrodipicolinate reductase (EC 1.17.1.8). Genes: dapB (GN331_11885, A0A7C9LMB5)
  (S)-2,3,4,5-tetrahydrodipicolinate + NAD(+) + H2O = (2S,4S)-4-hydroxy-2,3,4,5-tetrahydrodipicolinate + NADH + H(+) [RHEA:35323]
  (S)-2,3,4,5-tetrahydrodipicolinate + NADP(+) + H2O = (2S,4S)-4-hydroxy-2,3,4,5-tetrahydrodipicolinate + NADPH + H(+) [RHEA:35331]

Sub-pathway: LL-2,6-diaminopimelate from (S)-tetrahydrodipicolinate (succinylase route)
Step 1 of 3: 2,3,4,5-tetrahydropyridine-2,6-dicarboxylate N-succinyltransferase (EC 2.3.1.117). Genes: dapD (GN331_13910, A0A7C9HNU6)
  (S)-2,3,4,5-tetrahydrodipicolinate + succinyl-CoA + H2O = (S)-2-succinylamino-6-oxoheptanedioate + CoA [RHEA:17325]
Step 3 of 3: succinyl-diaminopimelate desuccinylase (EC 3.5.1.18). Genes: dapE (GN331_13900, A0A7C9I074)
  N-succinyl-(2S,6S)-2,6-diaminopimelate + H2O = (2S,6S)-2,6-diaminopimelate + succinate [RHEA:22608]

Sub-pathway: DL-2,6-diaminopimelate from LL-2,6-diaminopimelate
Step 1 of 1: diaminopimelate epimerase (EC 5.1.1.7). Genes: dapF (GN331_04300, A0A7C9LWA9)
  (2S,6S)-2,6-diaminopimelate = meso-2,6-diaminopimelate [RHEA:15393]

Not placed at a step:
Other members. Genes: GN331_15320 (A0A7C9HUU8)

Pathway: L-lysine biosynthesis via DAP pathway (amino-acid biosynthesis) in Noviluteimonas gilva.
